# Photosynthesis > photophosphorylation > photosystem II > assembly > assembly factor (LPA2)

Organism: Capsicum annuum
Source: MapMan bin assignment (PLAZA 5.0)

Genes assigned to this bin (1):
- CAN.G152.17

Identifier: 1.1.1.3.2
Parent bin: Photosynthesis > photophosphorylation > photosystem II > assembly
